Thiamine diphosphate biosynthesis in Allosphingorhabdus lutea

Class: Cofactor biosynthesis. Proteins placed by automatic annotation (unreviewed entries).

Sub-pathway: thiamine phosphate from 4-amino-2-methyl-5-diphosphomethylpyrimidine and 4-methyl-5-(2-phosphoethyl)-thiazole
Step 1 of 1: thiamine phosphate synthase (EC 2.5.1.3). Genes: thiE (LPB140_07080, A0A1L3JBS0)
  4-methyl-5-(2-phosphooxyethyl)-thiazole + 4-amino-2-methyl-5-(diphosphooxymethyl)pyrimidine + H(+) = thiamine phosphate + diphosphate [RHEA:22328]
  2-[(2R,5Z)-2-carboxy-4-methylthiazol-5(2H)-ylidene]ethyl phosphate + 4-amino-2-methyl-5-(diphosphooxymethyl)pyrimidine + 2 H(+) = thiamine phosphate + CO2 + diphosphate [RHEA:47844]
  2-(2-carboxy-4-methylthiazol-5-yl)ethyl phosphate + 4-amino-2-methyl-5-(diphosphooxymethyl)pyrimidine + 2 H(+) = thiamine phosphate + CO2 + diphosphate [RHEA:47848]

Sub-pathway: thiamine diphosphate from thiamine phosphate
Step 1 of 1: thiamine-phosphate kinase (EC 2.7.4.16). Genes: thiL (LPB140_10505, A0A1L3JDE3)
  thiamine phosphate + ATP = thiamine diphosphate + ADP [RHEA:15913]

Not placed at a step:
Member: phosphomethylpyrimidine synthase (EC 4.1.99.17). Genes: thiC (LPB140_00905, A0A1L3J932)
  5-amino-1-(5-phospho-beta-D-ribosyl)imidazole + S-adenosyl-L-methionine = 4-amino-2-methyl-5-(phosphooxymethyl)pyrimidine + CO + 5'-deoxyadenosine + formate + L-methionine + 3 H(+) [RHEA:24840]
Member: thiazole synthase (EC 2.8.1.10). Genes: thiG (LPB140_04405, A0A1L3JEL9)
  [ThiS sulfur-carrier protein]-C-terminal-Gly-aminoethanethioate + 2-iminoacetate + 1-deoxy-D-xylulose 5-phosphate = [ThiS sulfur-carrier protein]-C-terminal Gly-Gly + 2-[(2R,5Z)-2-carboxy-4-methylthiazol-5(2H)-ylidene]ethyl phosphate + 2 H2O + H(+) [RHEA:26297]
Other members. Genes: LPB140_09245 (A0A1L3JCU9)
